Heyndrickxia coagulans 150
==========================

Carbohydrate-active enzymes of this genome, by CAZy family (locus or protein name [GenBank protein]).
Taxonomy ID: 1398
Lineage: cellular organisms; Bacteria; Bacillati; Bacillota; Bacilli; Caryophanales; Bacillaceae; Heyndrickxia
Glycoside Hydrolases (GH) in 27 proteins; GlycosylTransferases (GT) in 24 proteins; Carbohydrate Esterases (CE) in 10 proteins; Carbohydrate-Binding Modules (CBM) in 12 proteins

GH1
  OF848_14505 [UYM81524.1]
  OF848_00485 (fragment) [UYM82018.1]
GH3
  OF848_08530 [UYM80521.1]
GH13
  OF848_09835 [UYM80728.1]
  OF848_09800 [UYM80722.1]
  OF848_12955 (TreC) [UYM81244.1]
GH15
  OF848_02420 [UYM83394.1]
GH23
  OF848_16340 [UYM81850.1]
GH25
  OF848_06650 [UYM83072.1]
  OF848_15105 [UYM81628.1]
GH25+CBM50+CBM50
  OF848_12750 [UYM81209.1]
  OF848_12400 [UYM81145.1]
GH36
  OF848_15045 [UYM81620.1]
GH42
  OF848_14150 [UYM81461.1]
GH65
  OF848_09830 [UYM80727.1]
  OF848_14540 [UYM81529.1]
  OF848_14650 [UYM81549.1]
GH70
  OF848_13940 [UYM81422.1]
GH73
  OF848_13895 [UYM81414.1]
GH170
  OF848_07280 [UYM83163.1]
GH171
  OF848_08540 [UYM80523.1]
GHnc
  OF848_01805 [UYM82244.1]
  OF848_12705 [UYM81200.1]
  OF848_12350 [UYM81135.1]
GT2
  OF848_13035 [UYM81259.1]
  OF848_15745 [UYM81742.1]
  OF848_06390 (PgaC) [UYM83426.1]
  OF848_13790 [UYM81394.1]
  OF848_13795 [UYM81395.1]
  OF848_13325 [UYM81306.1]
  OF848_15670 [UYM81732.1]
  OF848_09530 [UYM80688.1]
  OF848_13520 [UYM81343.1]
GT4
  OF848_13780 [UYM81392.1]
  OF848_05960 [UYM82964.1]
  OF848_02925 (BshA) [UYM82433.1]
GT5
  OF848_02400 (GlgA) [UYM82336.1]
GT8
  OF848_10600 [UYM80865.1]
GT26
  OF848_14565 [UYM81534.1]
GT28
  OF848_06640 [UYM83433.1]
  OF848_06620 [UYM83067.1]
  OF848_00315 (MurG) [UYM81988.1]
GT35
  OF848_07405 [UYM83186.1]
GT51
  OF848_10245 [UYM83466.1]
  OF848_02865 [UYM82423.1]
  OF848_06885 [UYM83108.1]
GT119
  OF848_00310 (SpovE) [UYM81987.1]
  OF848_00120 [UYM81954.1]
CE4
  OF848_06085 [UYM82984.1]
  OF848_06380 (IcaB) [UYM83031.1]
  OF848_10060 [UYM80769.1]
  OF848_11990 [UYM81082.1]
  OF848_10070 [UYM80770.1]
  OF848_01070 [UYM83376.1]
  OF848_07675 (PdaA) [UYM83231.1]
  OF848_06615 [UYM83066.1]
CE9
  OF848_15225 (NagA) [UYM81649.1]
CE14
  OF848_02930 (Bshb1) [UYM82434.1]
CBM34+GH13
  OF848_09805 [UYM80723.1]
CBM50
  OF848_03215 [UYM82486.1]
  OF848_04815 [UYM82776.1]
  OF848_00355 [UYM81996.1]
  OF848_04610 (SafA) [UYM82743.1]
CBM50+CBM50
  OF848_01580 [UYM82206.1]
CBM50+CBM50+CBM50
  OF848_08560 [UYM80527.1]
CBM50+CBM50+CBM50+CBM50
  OF848_15240 [UYM81652.1]
CBM50+CBM50+CBM50+GH18
  OF848_03390 [UYM83401.1]
CBMnc+GH13
  OF848_02415 (GlgB) [UYM82339.1]